Pyrimidine metabolism - Candidatus Parvibacillus calidus
KEGG pathway pcau00240
Organism: Candidatus Parvibacillus calidus (Prokaryotes > Bacteria > Bacteroidota > Parvibacillus)
Derived from the reference map by orthology, which does not show that the pathway is active here.
Only part of this genome's gene assignments is listed here.
Class: Metabolism > Nucleotide metabolism

[Pyrimidine ribonucleotide biosynthesis, UMP => UDP/UTP,CDP/CTP (module M00052, partly present)]
1) UMP <=> UDP. ATP + UMP <=> ADP + UDP (R00158, EC 2.7.4.22). Catalysed by uridylate kinase: HWD63_02630.
2) UDP <=> UTP. Reaction R00156.
3) UTP => CTP. ATP + UTP + Ammonia <=> ADP + Orthophosphate + CTP (R00571, EC 6.3.4.2). Catalysed by CTP synthase: HWD63_10870. Alternatively: ATP + UTP + L-Glutamine + H2O <=> ADP + Orthophosphate + CTP + L-Glutamate (R00573, EC 6.3.4.2). Catalysed by CTP synthase: HWD63_10870.
4) CTP <=> CDP. Reaction R00570.

[Further reactions]
L-Glutamine => Carbamoyl phosphate. 2 ATP + L-Glutamine + HCO3- + H2O <=> 2 ADP + Orthophosphate + L-Glutamate + Carbamoyl phosphate (R00575, EC 6.3.5.5). Catalysed by carbamoyl-phosphate synthase large subunit: carB (HWD63_07765); carbamoyl-phosphate synthase small subunit: carA (HWD63_01745).
Carbamoyl phosphate => N-Carbamoyl-L-aspartate. Carbamoyl phosphate + L-Aspartate <=> Orthophosphate + N-Carbamoyl-L-aspartate (R01397, EC 2.1.3.2). Catalysed by aspartate carbamoyltransferase catalytic subunit: HWD63_05380.
N-Carbamoyl-L-aspartate <=> (S)-Dihydroorotate. (S)-Dihydroorotate + H2O <=> N-Carbamoyl-L-aspartate (R01993, EC 3.5.2.3). Catalysed by dihydroorotase: HWD63_06155.
Orotidine 5'-phosphate => UMP. Orotidine 5'-phosphate <=> UMP + CO2 (R00965, EC 4.1.1.23). Catalysed by orotidine-5'-phosphate decarboxylase: pyrF (HWD63_06980).
dTMP => dTDP. ATP + dTMP <=> ADP + dTDP (R02094, EC 2.7.4.9). Catalysed by dTMP kinase: tmk (HWD63_01090).
Uracil => UMP. UMP + Diphosphate <=> Uracil + 5-Phospho-alpha-D-ribose 1-diphosphate (R00966, EC 2.4.2.9). Catalysed by uracil phosphoribosyltransferase: upp (HWD63_10215).
UMP => Uridine. UMP + H2O <=> Uridine + Orthophosphate (R00963, EC 3.1.3.5). Catalysed by 5'/3'-nucleotidase: surE (HWD63_15390).
dUMP => dUDP. ATP + dUMP <=> ADP + dUDP (R02098, EC 2.7.4.9). Catalysed by dTMP kinase: tmk.
dUMP => Deoxyuridine. dUMP + H2O <=> Deoxyuridine + Orthophosphate (R02102, EC 3.1.3.5). Catalysed by 5'/3'-nucleotidase: surE.
dTMP => Thymidine. dTMP + H2O <=> Thymidine + Orthophosphate (R01569, EC 3.1.3.5). Catalysed by 5'/3'-nucleotidase: surE.
dTTP => dTMP. dTTP + H2O <=> dTMP + Diphosphate (R11323, EC 3.6.1.-). Catalysed by nucleoside triphosphate pyrophosphatase: maf (HWD63_06310).
UTP => UMP. UTP + H2O <=> UMP + Diphosphate (R00662, EC 3.6.1.-). Catalysed by nucleoside triphosphate pyrophosphatase: maf.
CTP => CMP. CTP + H2O <=> CMP + Diphosphate (R00515, EC 3.6.1.-). Catalysed by nucleoside triphosphate pyrophosphatase: maf.
CMP => Cytidine. CMP + H2O <=> Cytidine + Orthophosphate (R00511, EC 3.1.3.5). Catalysed by 5'/3'-nucleotidase: surE.
dCMP => Deoxycytidine. dCMP + H2O <=> Deoxycytidine + Orthophosphate (R01664, EC 3.1.3.5). Catalysed by 5'/3'-nucleotidase: surE.
Deoxycytidine => dCMP. ATP + Deoxycytidine <=> ADP + dCMP (R01666, EC 2.7.1.74). Catalysed by deoxyadenosine/deoxycytidine kinase: HWD63_09885.
dCTP => dUTP. dCTP + H2O <=> dUTP + Ammonia (R02325, EC 3.5.4.13). Catalysed by dCTP deaminase: HWD63_07580.
3'-UMP => Uridine. 3'-UMP + H2O <=> Uridine + Orthophosphate (R01877, EC 3.1.3.6). Catalysed by 5'/3'-nucleotidase: surE.
3'-CMP => Cytidine. 3'-CMP + H2O <=> Cytidine + Orthophosphate (R02370, EC 3.1.3.6). Catalysed by 5'/3'-nucleotidase: surE.
